Organism: Brucella pseudogrignonensis. Proteins placed by automatic annotation (unreviewed entries).

Sub-pathway: L-serine from 3-phospho-D-glycerate
Step 1 of 3: phosphoglycerate dehydrogenase (EC 1.1.1.95). Genes: serA (CEV34_0923, A0A256GPD8)
  (2R)-3-phosphoglycerate + NAD(+) = 3-phosphooxypyruvate + NADH + H(+) [RHEA:12641]
Step 1 of 3: phosphoglycerate dehydrogenase (EC 1.1.1.95); 2-oxoglutarate reductase (EC 1.1.1.399). Genes: CEV34_3919 (A0A1A9FS16)
  (2R)-3-phosphoglycerate + NAD(+) = 3-phosphooxypyruvate + NADH + H(+) [RHEA:12641]
  (R)-2-hydroxyglutarate + NAD(+) = 2-oxoglutarate + NADH + H(+) [RHEA:49612]
Step 2 of 3: phosphoserine transaminase (EC 2.6.1.52). Genes: CEV34_0924 (A0A1A9FL16)
  O-phospho-L-serine + 2-oxoglutarate = 3-phosphooxypyruvate + L-glutamate [RHEA:14329]
Step 3 of 3: phosphoserine phosphatase (EC 3.1.3.3). Genes: serB (CEV34_0420, A0A1A9FLK3)
  O-phospho-L-serine + H2O = L-serine + phosphate [RHEA:21208]
  O-phospho-D-serine + H2O = D-serine + phosphate [RHEA:24873]

Pathway: L-serine biosynthesis (amino-acid biosynthesis) in Brucella pseudogrignonensis.
